Thiamine metabolism - Mycobacterium leprae TN
KEGG pathway mle00730
Organism: Mycobacterium leprae TN (Prokaryotes > Bacteria > Actinomycetota > Mycobacterium)
Derived from the reference map by orthology, which does not show that the pathway is active here.
Only part of this genome's gene assignments is listed here.
Class: Metabolism > Metabolism of cofactors and vitamins

[Thiamine biosynthesis, prokaryotes, AIR (+ DXP/glycine) => TMP/TPP (module M00895, partly present)]
(1) Sulfur-carrier protein => Adenylyl-[sulfur-carrier protein]. Reaction R07459.
(2) Adenylyl-[sulfur-carrier protein] => Thiocarboxy-[sulfur-carrier protein]. Reaction R07461.
(3) New starting compound: Glycine => Iminoglycine. Glycine + Oxygen <=> Iminoglycine + Hydrogen peroxide (R07463, EC 1.4.3.19). Catalysed by glycine oxidase: ML0299.
(4) 1-Deoxy-D-xylulose 5-phosphate + Iminoglycine + Thiocarboxy-[sulfur-carrier protein] => 2-[(2R,5Z)-2-Carboxy-4-methylthiazol-5(2H)-ylidene]ethyl phosphate. 1-Deoxy-D-xylulose 5-phosphate + Iminoglycine + Thiocarboxy-[sulfur-carrier protein] <=> 2-[(2R,5Z)-2-Carboxy-4-methylthiazol-5(2H)-ylidene]ethyl phosphate + Sulfur-carrier protein + 2 H2O (R10247, EC 2.8.1.10). Catalysed by thiazole synthase: thiG (ML0297).
(5) 2-[(2R,5Z)-2-Carboxy-4-methylthiazol-5(2H)-ylidene]ethyl phosphate => 2-(2-Carboxy-4-methylthiazol-5-yl)ethyl phosphate. Reaction R09977.
(6) New starting compound: Aminoimidazole ribotide => 4-Amino-2-methyl-5-(phosphooxymethyl)pyrimidine. Aminoimidazole ribotide + S-Adenosyl-L-methionine <=> 4-Amino-2-methyl-5-(phosphooxymethyl)pyrimidine + 5'-Deoxyadenosine + L-Methionine + Formate + CO (R03472, EC 4.1.99.17). Catalysed by phosphomethylpyrimidine synthase: thiC (ML0294).
(7) 4-Amino-2-methyl-5-(phosphooxymethyl)pyrimidine => 4-Amino-5-hydroxymethyl-2-methylpyrimidine diphosphate. ATP + 4-Amino-2-methyl-5-(phosphooxymethyl)pyrimidine <=> ADP + 4-Amino-5-hydroxymethyl-2-methylpyrimidine diphosphate (R04509, EC 2.7.4.7). Catalysed by hydroxymethylpyrimidine/phosphomethylpyrimidine kinase: thiD (ML0295).
(8) 4-Amino-5-hydroxymethyl-2-methylpyrimidine diphosphate + 2-(2-Carboxy-4-methylthiazol-5-yl)ethyl phosphate => Thiamin monophosphate. 4-Amino-5-hydroxymethyl-2-methylpyrimidine diphosphate + 2-(2-Carboxy-4-methylthiazol-5-yl)ethyl phosphate <=> Thiamin monophosphate + Diphosphate + CO2 (R10712, EC 2.5.1.3). Catalysed by thiamine-phosphate pyrophosphorylase: thiE (ML0300).
(9) Thiamin monophosphate => Thiamin diphosphate. ATP + Thiamin monophosphate <=> ADP + Thiamin diphosphate (R00617, EC 2.7.4.16). Catalysed by thiamine-monophosphate kinase: thiL (ML1676).

[Thiamine salvage pathway, HMP/HET => TMP (module M00899, partly present)]
(1) 5-(2-Hydroxyethyl)-4-methylthiazole => 4-Methyl-5-(2-phosphooxyethyl)thiazole. Reaction R04448.
(2) New starting compound: 4-Amino-5-hydroxymethyl-2-methylpyrimidine => 4-Amino-2-methyl-5-(phosphooxymethyl)pyrimidine. ATP + 4-Amino-5-hydroxymethyl-2-methylpyrimidine <=> ADP + 4-Amino-2-methyl-5-(phosphooxymethyl)pyrimidine (R03471, EC 2.7.1.49). Catalysed by hydroxymethylpyrimidine/phosphomethylpyrimidine kinase: thiD.
(3) 4-Amino-2-methyl-5-(phosphooxymethyl)pyrimidine => 4-Amino-5-hydroxymethyl-2-methylpyrimidine diphosphate. Reaction R04509 (thiD), as in step 7 of module M00895.
(4) 4-Amino-5-hydroxymethyl-2-methylpyrimidine diphosphate + 4-Methyl-5-(2-phosphooxyethyl)thiazole => Thiamin monophosphate. 4-Amino-5-hydroxymethyl-2-methylpyrimidine diphosphate + 4-Methyl-5-(2-phosphooxyethyl)thiazole <=> Diphosphate + Thiamin monophosphate (R03223, EC 2.5.1.3). Catalysed by thiamine-phosphate pyrophosphorylase: thiE.

[Further reactions]
  Thiamin monophosphate => Thiamine. Thiamin monophosphate + H2O <=> Thiamine + Orthophosphate (R02135, EC 3.1.3.100). Catalysed by ribosome biogenesis GTPase / thiamine phosphate phosphatase: ML0791.
  Thiamin diphosphate => Thiamin monophosphate. Thiamin diphosphate + H2O <=> Thiamin monophosphate + Orthophosphate (R00615, EC 3.6.1.-). Catalysed by ribosome biogenesis GTPase / thiamine phosphate phosphatase: ML0791.
  Thiamin diphosphate => Thiamin triphosphate. Thiamin diphosphate + ADP <=> Thiamin triphosphate + AMP (R11319, EC 2.7.4.3). Catalysed by adenylate kinase: adk (ML1832).
  D-Glyceraldehyde 3-phosphate + Pyruvate => 1-Deoxy-D-xylulose 5-phosphate. Pyruvate + D-Glyceraldehyde 3-phosphate <=> 1-Deoxy-D-xylulose 5-phosphate + CO2 (R05636, EC 2.2.1.7). Catalysed by 1-deoxy-D-xylulose-5-phosphate synthase: dxs (ML1038).
  [Enzyme]-cysteine + L-Cysteine => [Enzyme]-S-sulfanylcysteine. [Enzyme]-cysteine + L-Cysteine <=> [Enzyme]-S-sulfanylcysteine + L-Alanine (R07460, EC 2.8.1.7). Catalysed by cysteine desulfurase: ML1708.
